Glutathione metabolism in Thryothorus ludovicianus

Class: Sulfur metabolism. Proteins placed by automatic annotation (unreviewed entries).

Member: glutathione gamma-glutamate hydrolase (EC 3.4.19.13); gamma-glutamyltransferase (EC 2.3.2.2). Genes: Ggt1 (THRLUD_R09547, A0A7K7Z0Q8)
  glutathione + H2O = L-cysteinylglycine + L-glutamate [RHEA:28807]
  an N-terminal (5-L-glutamyl)-[peptide] + an alpha-amino acid = 5-L-glutamyl amino acid + an N-terminal L-alpha-aminoacyl-[peptide] [RHEA:23904]
  an S-substituted glutathione + H2O = an S-substituted L-cysteinylglycine + L-glutamate [RHEA:59468]
Member: glutathione gamma-glutamate hydrolase (EC 3.4.19.13); gamma-glutamyltransferase (EC 2.3.2.2). Genes: Ggt5 (THRLUD_R01634, A0A7K7Z0Z6)
  glutathione + H2O = L-cysteinylglycine + L-glutamate [RHEA:28807]
  an S-substituted glutathione + H2O = an S-substituted L-cysteinylglycine + L-glutamate [RHEA:59468]
  an N-terminal (5-L-glutamyl)-[peptide] + an alpha-amino acid = 5-L-glutamyl amino acid + an N-terminal L-alpha-aminoacyl-[peptide] [RHEA:23904]
Member: glutathione gamma-glutamate hydrolase (EC 3.4.19.13); gamma-glutamyltransferase (EC 2.3.2.2). Genes: Ggt7 (THRLUD_R12533, A0A7K7YRE4)
  an S-substituted glutathione + H2O = an S-substituted L-cysteinylglycine + L-glutamate [RHEA:59468]
  an N-terminal (5-L-glutamyl)-[peptide] + an alpha-amino acid = 5-L-glutamyl amino acid + an N-terminal L-alpha-aminoacyl-[peptide] [RHEA:23904]
  glutathione + H2O = L-cysteinylglycine + L-glutamate [RHEA:28807]
